ecModel_batch_improved (Yeast-Species-GEMs, ec_Tetrapisispora_blattae_GEM): Glycine, serine and threonine metabolism
Organism: Henningerozyma blattae
71 reactions and 35 genes.

- 4-(phosphonooxy)-L-threonine + H2O -> 4-hydroxy-L-threonine + phosphate in the cytoplasm. 4-hydroxy-L-threonine synthase (EC 4.2.3.1), encoded by I2H6D6_TETBL.
- glyoxylate + L-alanine -> L-glycine + pyruvate in the cytoplasm. alanine glyoxylate aminotransferase (EC 2.6.1.44), encoded by I2H7C6_TETBL.
- 5,10-methylenetetrahydrofolate + H2O + L-glycine -> pmet_r_0502_REV in the cytoplasm. glycine hydroxymethyltransferase (reversible) (arm), encoded by I2H674_TETBL or I2H7C5_TETBL or I2H300_TETBL.
- 1.7581e-05 prot_I2H674 + pmet_r_0502_REV -> L-serine + THF in the cytoplasm. glycine hydroxymethyltransferase (reversible) (No1), encoded by I2H674_TETBL.
- L-serine -> ammonium + pyruvate in the cytoplasm. L-serine deaminase (EC 4.3.1.17, 4.3.1.19), encoded by I2GVY3_TETBL.
- L-serine + NADP(+) -> H+ + L-alpha-formylglycine + NADPH in the cytoplasm. L-serine dehydrogenase (EC 1.1.1.381), encoded by I2H2K6_TETBL.
- L-homocysteine + L-serine + 1.292e-05 prot_I2H4B3 -> H2O + L-cystathionine in the cytoplasm. cystathionine beta-synthase (No1), encoded by I2H4B3_TETBL.
- H2O + L-cystathionine -> 2-oxobutanoate + ammonium + L-cysteine in the cytoplasm. cystathionine g-lyase (EC 4.4.1.1), encoded by I2H4H5_TETBL.
- L-cysteine + O-succinyl-L-homoserine -> H+ + L-cystathionine + succinate in the cytoplasm. O-succinylhomoserine lyase (L-cysteine) (EC 4.4.1.1), encoded by I2H579_TETBL or I2H4H5_TETBL.
- H+ + L-cystathionine + succinate -> L-cysteine + O-succinyl-L-homoserine in the cytoplasm. O-succinylhomoserine lyase (L-cysteine) (reversible) (EC 4.4.1.1), encoded by I2H579_TETBL or I2H4H5_TETBL.
- L-serine + THF -> pmet_r_0502 in the cytoplasm. glycine hydroxymethyltransferase (arm), encoded by I2H674_TETBL or I2H7C5_TETBL or I2H300_TETBL.
- pmet_r_0502 + 1.8519e-05 prot_I2H674 -> 5,10-methylenetetrahydrofolate + H2O + L-glycine in the cytoplasm. glycine hydroxymethyltransferase (No1), encoded by I2H674_TETBL.
- pmet_r_0502 + 1.8519e-05 prot_I2H7C5 -> 5,10-methylenetetrahydrofolate + H2O + L-glycine in the cytoplasm. glycine hydroxymethyltransferase (No2), encoded by I2H7C5_TETBL.
- pmet_r_0502 + 1.8519e-05 prot_I2H300 -> 5,10-methylenetetrahydrofolate + H2O + L-glycine in the cytoplasm. glycine hydroxymethyltransferase (No3), encoded by I2H300_TETBL.
- 1-C-(indol-3-yl)glycerol 3-phosphate + L-serine + 0.012456 prot_I2GX34 -> glyceraldehyde 3-phosphate + H2O + L-tryptophan in the cytoplasm. tryptophan synthase (indoleglycerol phosphate) (No1), encoded by I2GX34_TETBL.
- 1.7581e-05 prot_I2H7C5 + pmet_r_0502_REV -> L-serine + THF in the cytoplasm. glycine hydroxymethyltransferase (reversible) (No2), encoded by I2H7C5_TETBL.
- 1.7581e-05 prot_I2H300 + pmet_r_0502_REV -> L-serine + THF in the cytoplasm. glycine hydroxymethyltransferase (reversible) (No3), encoded by I2H300_TETBL.
- sedoheptulose 1,7-bisphosphate -> phosphate + sedoheptulose 7-phosphate in the cytoplasm. sedoheptulose bisphosphatase (EC 3.1.3.37), encoded by I2GZD7_TETBL.
- ATP + L-aspartate + 1.2237e-06 prot_I2H3G3 -> 4-phospho-L-aspartate + ADP in the cytoplasm. aspartate kinase (No1), encoded by I2H3G3_TETBL.
- 4-phospho-L-aspartate + H+ + NADPH -> L-aspartate 4-semialdehyde + NADP(+) + phosphate in the cytoplasm. aspartate-semialdehyde dehydrogenase (EC 1.2.1.11), encoded by I2H7Q6_TETBL.
- H+ + L-aspartate 4-semialdehyde + NADH + 1.2302e-05 prot_I2H587 -> L-homoserine + NAD in the cytoplasm. homoserine dehydrogenase (NADH) (No1), encoded by I2H587_TETBL.
- ATP + L-homoserine -> ADP + H+ + O-phospho-L-homoserine in the cytoplasm. homoserine kinase (EC 2.7.1.39), encoded by I2GXH1_TETBL.
- H2O + O-phospho-L-homoserine -> L-threonine + phosphate in the cytoplasm. threonine synthase (EC 4.2.3.1), encoded by I2H6D6_TETBL.
- L-threonine -> 2-oxobutanoate + ammonium in the cytoplasm. L-threonine deaminase (EC 4.3.1.17, 4.3.1.19), encoded by I2GVY3_TETBL.
- L-threonine -> acetaldehyde + L-glycine in the cytoplasm. threonine aldolase (EC 4.1.2.48), encoded by I2H3C9_TETBL.
- H+ + L-aspartate 4-semialdehyde + NADPH + 1.2302e-05 prot_I2H587 -> L-homoserine + NADP(+) in the cytoplasm. homoserine dehydrogenase (NADP) (No1), encoded by I2H587_TETBL.
- L-allothreonine + NADP(+) -> H+ + L-2-amino-3-oxobutanoate + NADPH in the cytoplasm. L-allo-threonine dehydrogenase (EC 1.1.1.381), encoded by I2H2K6_TETBL.
- H+ + L-2-amino-3-oxobutanoate + NADPH -> L-allothreonine + NADP(+) in the cytoplasm. L-allo-threonine dehydrogenase (reversible) (EC 1.1.1.381), encoded by I2H2K6_TETBL.
- L-allothreonine -> acetaldehyde + L-glycine in the cytoplasm. L-allo-threonine aldolase (EC 4.1.2.48), encoded by I2H3C9_TETBL.
- L-threonine [mitochondrion] + 9.6787e-07 prot_I2H1Q1 [cytoplasm] -> 2-oxobutanoate [mitochondrion] + ammonium [mitochondrion]. L-threonine deaminase (No1), encoded by I2H1Q1_TETBL.
- CoA [mitochondrion] + NAD [mitochondrion] + pyruvate [mitochondrion] + 3.9739e-06 prot_I2H308 [cytoplasm] + 3.9739e-06 prot_I2GXC8 [cytoplasm] + 3.9739e-06 prot_I2GZN5 [cytoplasm] + 3.9739e-06 prot_I2H6C2 [cytoplasm] + 3.9739e-06 prot_I2H752 [cytoplasm] -> acetyl-CoA [mitochondrion] + CO2 [mitochondrion] + NADH [mitochondrion]. pyruvate dehydrogenase (No1), encoded by I2GXC8_TETBL and I2H6C2_TETBL and I2H308_TETBL and I2GZN5_TETBL and I2H752_TETBL.
- 5,10-methenyl-THF [mitochondrion] + H2O [mitochondrion] + 3.0899e-07 prot_I2H308 [cytoplasm] + 3.0899e-07 prot_I2H426 [cytoplasm] + 3.0899e-07 prot_I2H6V4 [cytoplasm] + 3.0899e-07 prot_I2H784 [cytoplasm] -> 5-formyltetrahydrofolic acid [mitochondrion] + H+ [mitochondrion]. tetrahydrofolate aminomethyltransferase (No1), encoded by I2H426_TETBL and I2H784_TETBL and I2H308_TETBL and I2H6V4_TETBL.
- CDP-diacylglycerol (1-16:0, 2-16:1) [endoplasmic reticulum membrane] + L-serine [endoplasmic reticulum membrane] + 0.00017921 prot_I2H1N0 [cytoplasm] -> H+ [endoplasmic reticulum membrane] + CMP [endoplasmic reticulum membrane] + phosphatidyl-L-serine (1-16:0, 2-16:1) [endoplasmic reticulum membrane]. PS synthase (1-16:0, 2-16:1), ER membrane (No1), encoded by I2H1N0_TETBL.
- CDP-diacylglycerol (1-16:1, 2-16:1) [endoplasmic reticulum membrane] + L-serine [endoplasmic reticulum membrane] + 0.00017921 prot_I2H1N0 [cytoplasm] -> H+ [endoplasmic reticulum membrane] + CMP [endoplasmic reticulum membrane] + phosphatidyl-L-serine (1-16:1, 2-16:1) [endoplasmic reticulum membrane]. PS synthase (1-16:1, 2-16:1), ER membrane (No1), encoded by I2H1N0_TETBL.
- CDP-diacylglycerol (1-18:0, 2-16:1) [endoplasmic reticulum membrane] + L-serine [endoplasmic reticulum membrane] + 0.00017921 prot_I2H1N0 [cytoplasm] -> H+ [endoplasmic reticulum membrane] + CMP [endoplasmic reticulum membrane] + phosphatidyl-L-serine (1-18:0, 2-16:1) [endoplasmic reticulum membrane]. PS synthase (1-18:0, 2-16:1), ER membrane (No1), encoded by I2H1N0_TETBL.
- CDP-diacylglycerol (1-18:1, 2-16:1) [endoplasmic reticulum membrane] + L-serine [endoplasmic reticulum membrane] + 0.00017921 prot_I2H1N0 [cytoplasm] -> H+ [endoplasmic reticulum membrane] + CMP [endoplasmic reticulum membrane] + phosphatidyl-L-serine (1-18:1, 2-16:1) [endoplasmic reticulum membrane]. PS synthase (1-18:1, 2-16:1), ER membrane (No1), encoded by I2H1N0_TETBL.
- CDP-diacylglycerol (1-16:0, 2-18:1) [endoplasmic reticulum membrane] + L-serine [endoplasmic reticulum membrane] + 0.00017921 prot_I2H1N0 [cytoplasm] -> H+ [endoplasmic reticulum membrane] + CMP [endoplasmic reticulum membrane] + phosphatidyl-L-serine (1-16:0, 2-18:1) [endoplasmic reticulum membrane]. PS synthase (1-16:0, 2-18:1), ER membrane (No1), encoded by I2H1N0_TETBL.
- CDP-diacylglycerol (1-16:1, 2-18:1) [endoplasmic reticulum membrane] + L-serine [endoplasmic reticulum membrane] + 0.00017921 prot_I2H1N0 [cytoplasm] -> H+ [endoplasmic reticulum membrane] + CMP [endoplasmic reticulum membrane] + phosphatidyl-L-serine (1-16:1, 2-18:1) [endoplasmic reticulum membrane]. PS synthase (1-16:1, 2-18:1), ER membrane (No1), encoded by I2H1N0_TETBL.
- CDP-diacylglycerol (1-18:0, 2-18:1) [endoplasmic reticulum membrane] + L-serine [endoplasmic reticulum membrane] + 0.00017921 prot_I2H1N0 [cytoplasm] -> H+ [endoplasmic reticulum membrane] + CMP [endoplasmic reticulum membrane] + phosphatidyl-L-serine (1-18:0, 2-18:1) [endoplasmic reticulum membrane]. PS synthase (1-18:0, 2-18:1), ER membrane (No1), encoded by I2H1N0_TETBL.
- CDP-diacylglycerol (1-18:1, 2-18:1) [endoplasmic reticulum membrane] + L-serine [endoplasmic reticulum membrane] + 0.00017921 prot_I2H1N0 [cytoplasm] -> H+ [endoplasmic reticulum membrane] + CMP [endoplasmic reticulum membrane] + phosphatidyl-L-serine (1-18:1, 2-18:1) [endoplasmic reticulum membrane]. PS synthase (1-18:1, 2-18:1), ER membrane (No1), encoded by I2H1N0_TETBL.
- 3-phospho-serine + H2O -> L-serine + phosphate in the cytoplasm. phosphoserine phosphatase (L-serine) (EC 3.1.3.3), encoded by I2GZM1_TETBL.
- H+ [mitochondrion] + L-glycine [mitochondrion] + succinyl-CoA [mitochondrion] + 0.00042215 prot_I2GUZ1 [cytoplasm] -> 5-aminolevulinate [mitochondrion] + CO2 [mitochondrion] + CoA [mitochondrion]. 5-aminolevulinate synthase (No1), encoded by I2GUZ1_TETBL.
- 1,3-bisphospho-D-glycerate + 5.2411e-07 prot_I2H153 -> 2,3-bisphospho-D-glyceric acid + H+ in the cytoplasm. diphosphoglyceromutase (No1), encoded by I2H153_TETBL.
- 2,3-bisphospho-D-glyceric acid + H+ + 5.2411e-07 prot_I2H153 -> 1,3-bisphospho-D-glycerate in the cytoplasm. diphosphoglyceromutase (reversible) (No1), encoded by I2H153_TETBL.
- L-glycine [mitochondrion] + NAD [mitochondrion] + THF [mitochondrion] + 3.0899e-07 prot_I2H308 [cytoplasm] + 3.0899e-07 prot_I2H426 [cytoplasm] + 3.0899e-07 prot_I2H6V4 [cytoplasm] + 3.0899e-07 prot_I2H784 [cytoplasm] -> 5,10-methylenetetrahydrofolate [mitochondrion] + ammonium [mitochondrion] + CO2 [mitochondrion] + NADH [mitochondrion]. glycine cleavage system (No1), encoded by I2H426_TETBL and I2H784_TETBL and I2H308_TETBL and I2H6V4_TETBL.
- 5,10-methylenetetrahydrofolate + H2O + L-glycine -> pmet_r_0503_REV in the mitochondrion. glycine hydroxymethyltransferase (reversible) (arm), encoded by I2H674_TETBL or I2H7C5_TETBL or I2H300_TETBL.
- 1.7581e-05 prot_I2H674 [cytoplasm] + pmet_r_0503_REV [mitochondrion] -> L-serine [mitochondrion] + THF [mitochondrion]. glycine hydroxymethyltransferase (reversible) (No1), encoded by I2H674_TETBL.
- L-serine + THF -> pmet_r_0503 in the mitochondrion. glycine hydroxymethyltransferase (arm), encoded by I2H674_TETBL or I2H7C5_TETBL or I2H300_TETBL.
- 1.8519e-05 prot_I2H674 [cytoplasm] + pmet_r_0503 [mitochondrion] -> 5,10-methylenetetrahydrofolate [mitochondrion] + H2O [mitochondrion] + L-glycine [mitochondrion]. glycine hydroxymethyltransferase (No1), encoded by I2H674_TETBL.
- H+ [mitochondrion] + L-glycine [mitochondrion] + lipoamide [mitochondrion] + 4.2801e-07 prot_I2H308 [cytoplasm] + 4.2801e-07 prot_I2H426 [cytoplasm] + 4.2801e-07 prot_I2H6V4 [cytoplasm] + 4.2801e-07 prot_I2H784 [cytoplasm] -> CO2 [mitochondrion] + S(8)-aminomethyldihydrolipoamide [mitochondrion]. glycine-cleavage complex (lipoamide) (No1), encoded by I2H426_TETBL and I2H784_TETBL and I2H308_TETBL and I2H6V4_TETBL.
- S(8)-aminomethyldihydrolipoamide [mitochondrion] + THF [mitochondrion] + 3.0899e-07 prot_I2H308 [cytoplasm] + 3.0899e-07 prot_I2H426 [cytoplasm] + 3.0899e-07 prot_I2H6V4 [cytoplasm] + 3.0899e-07 prot_I2H784 [cytoplasm] -> 5,10-methylenetetrahydrofolate [mitochondrion] + ammonium [mitochondrion] + dihydrolipoamide [mitochondrion]. glycine-cleavage system (lipoamide) (No1), encoded by I2H426_TETBL and I2H784_TETBL and I2H308_TETBL and I2H6V4_TETBL.
- dihydrolipoamide + NAD -> pmet_r_0505 in the mitochondrion. glycine-cleavage complex (lipoamide) (arm), encoded by (I2H426_TETBL and I2H784_TETBL and I2H308_TETBL and I2H6V4_TETBL) or (I2H7R0_TETBL and I2H308_TETBL and I2H4X9_TETBL).
- 3.0899e-07 prot_I2H308 [cytoplasm] + 3.0899e-07 prot_I2H426 [cytoplasm] + 3.0899e-07 prot_I2H6V4 [cytoplasm] + 3.0899e-07 prot_I2H784 [cytoplasm] + pmet_r_0505 [mitochondrion] -> H+ [mitochondrion] + lipoamide [mitochondrion] + NADH [mitochondrion]. glycine-cleavage complex (lipoamide) (No1), encoded by I2H426_TETBL and I2H784_TETBL and I2H308_TETBL and I2H6V4_TETBL.
- 2-oxoglutarate [mitochondrion] + H+ [mitochondrion] + lipoamide [mitochondrion] + 4.2801e-07 prot_I2H308 [cytoplasm] + 4.2801e-07 prot_I2H4X9 [cytoplasm] + 4.2801e-07 prot_I2H7R0 [cytoplasm] -> CO2 [mitochondrion] + S(8)-succinyldihydrolipoamide [mitochondrion]. oxoglutarate dehydrogenase (lipoamide) (No1), encoded by I2H7R0_TETBL and I2H308_TETBL and I2H4X9_TETBL.
- CoA [mitochondrion] + S(8)-succinyldihydrolipoamide [mitochondrion] + 3.0899e-07 prot_I2H308 [cytoplasm] + 3.0899e-07 prot_I2H4X9 [cytoplasm] + 3.0899e-07 prot_I2H7R0 [cytoplasm] -> dihydrolipoamide [mitochondrion] + succinyl-CoA [mitochondrion]. oxoglutarate dehydrogenase (dihydrolipoamide S-succinyltransferase) (No1), encoded by I2H7R0_TETBL and I2H308_TETBL and I2H4X9_TETBL.
- 3.0899e-07 prot_I2H308 [cytoplasm] + pmet_r_0505 [mitochondrion] + 3.0899e-07 prot_I2H4X9 [cytoplasm] + 3.0899e-07 prot_I2H7R0 [cytoplasm] -> H+ [mitochondrion] + lipoamide [mitochondrion] + NADH [mitochondrion]. glycine-cleavage complex (lipoamide) (No2), encoded by I2H7R0_TETBL and I2H308_TETBL and I2H4X9_TETBL.
- H+ [mitochondrion] + L-glycine [mitochondrion] + lipoylprotein [mitochondrion] + 3.0899e-07 prot_I2H308 [cytoplasm] + 3.0899e-07 prot_I2H426 [cytoplasm] + 3.0899e-07 prot_I2H6V4 [cytoplasm] + 3.0899e-07 prot_I2H784 [cytoplasm] -> CO2 [mitochondrion] + S(8)-aminomethyldihydrolipoylprotein [mitochondrion]. glycine-cleavage complex (lipoylprotein) (No1), encoded by I2H426_TETBL and I2H784_TETBL and I2H308_TETBL and I2H6V4_TETBL.
- S(8)-aminomethyldihydrolipoylprotein [mitochondrion] + THF [mitochondrion] + 3.0899e-07 prot_I2H308 [cytoplasm] + 3.0899e-07 prot_I2H426 [cytoplasm] + 3.0899e-07 prot_I2H6V4 [cytoplasm] + 3.0899e-07 prot_I2H784 [cytoplasm] -> 5,10-methylenetetrahydrofolate [mitochondrion] + ammonium [mitochondrion] + dihydrolipoylprotein [mitochondrion]. glycine-cleavage complex (lipoylprotein) (No1), encoded by I2H426_TETBL and I2H784_TETBL and I2H308_TETBL and I2H6V4_TETBL.
- dihydrolipoylprotein [mitochondrion] + NAD [mitochondrion] + 3.0899e-07 prot_I2H308 [cytoplasm] + 3.0899e-07 prot_I2H426 [cytoplasm] + 3.0899e-07 prot_I2H6V4 [cytoplasm] + 3.0899e-07 prot_I2H784 [cytoplasm] -> H+ [mitochondrion] + lipoylprotein [mitochondrion] + NADH [mitochondrion]. glycine-cleavage complex (lipoylprotein) (No1), encoded by I2H426_TETBL and I2H784_TETBL and I2H308_TETBL and I2H6V4_TETBL.
- 1.8519e-05 prot_I2H7C5 [cytoplasm] + pmet_r_0503 [mitochondrion] -> 5,10-methylenetetrahydrofolate [mitochondrion] + H2O [mitochondrion] + L-glycine [mitochondrion]. glycine hydroxymethyltransferase (No2), encoded by I2H7C5_TETBL.
- 1.8519e-05 prot_I2H300 [cytoplasm] + pmet_r_0503 [mitochondrion] -> 5,10-methylenetetrahydrofolate [mitochondrion] + H2O [mitochondrion] + L-glycine [mitochondrion]. glycine hydroxymethyltransferase (No3), encoded by I2H300_TETBL.
- 1.7581e-05 prot_I2H7C5 [cytoplasm] + pmet_r_0503_REV [mitochondrion] -> L-serine [mitochondrion] + THF [mitochondrion]. glycine hydroxymethyltransferase (reversible) (No2), encoded by I2H7C5_TETBL.
- 1.7581e-05 prot_I2H300 [cytoplasm] + pmet_r_0503_REV [mitochondrion] -> L-serine [mitochondrion] + THF [mitochondrion]. glycine hydroxymethyltransferase (reversible) (No3), encoded by I2H300_TETBL.
- 3-phosphonato-D-glycerate(3-) + NAD + 2.3304e-08 prot_I2H5T4 -> 3-phospho-hydroxypyruvate + H+ + NADH in the cytoplasm. phosphoglycerate dehydrogenase (No1), encoded by I2H5T4_TETBL.
- 3-phospho-hydroxypyruvate + L-glutamate + 1.225e-05 prot_I2GXA8 -> 2-oxoglutarate + 3-phospho-serine in the cytoplasm. phosphoserine transaminase (No1), encoded by I2GXA8_TETBL.
- 3-phosphonato-D-glycerate(3-) -> pmet_r_0893 in the cytoplasm. phosphoglycerate mutase (arm), encoded by I2H2L0_TETBL or I2H153_TETBL.
- pmet_r_0893 + 5.2411e-07 prot_I2H2L0 -> 2-phospho-D-glyceric acid in the cytoplasm. phosphoglycerate mutase (No1), encoded by I2H2L0_TETBL.
- 2-phospho-D-glyceric acid -> pmet_r_0893_REV in the cytoplasm. phosphoglycerate mutase (reversible) (arm), encoded by I2H2L0_TETBL or I2H153_TETBL.
- 5.2411e-07 prot_I2H2L0 + pmet_r_0893_REV -> 3-phosphonato-D-glycerate(3-) in the cytoplasm. phosphoglycerate mutase (reversible) (No1), encoded by I2H2L0_TETBL.
- 5.2411e-07 prot_I2H153 + pmet_r_0893_REV -> 3-phosphonato-D-glycerate(3-) in the cytoplasm. phosphoglycerate mutase (reversible) (No2), encoded by I2H153_TETBL.
- 5.2411e-07 prot_I2H153 + pmet_r_0893 -> 2-phospho-D-glyceric acid in the cytoplasm. phosphoglycerate mutase (No2), encoded by I2H153_TETBL.

Genes: I2H6D6_TETBL, I2H7C6_TETBL, I2H7Q6_TETBL, I2H4H5_TETBL, I2GXH1_TETBL, I2H3C9_TETBL, I2H2K6_TETBL, I2GVY3_TETBL, I2H579_TETBL, I2GZM1_TETBL, I2GZD7_TETBL, I2GUZ1_TETBL, I2H3G3_TETBL, I2H4B3_TETBL, I2H153_TETBL, I2H426_TETBL, I2H784_TETBL, I2H308_TETBL, I2H6V4_TETBL, I2H674_TETBL, I2H7C5_TETBL, I2H300_TETBL, I2H7R0_TETBL, I2H4X9_TETBL, I2H587_TETBL, I2H1Q1_TETBL, I2H5T4_TETBL, I2H2L0_TETBL, I2GXA8_TETBL, I2GXC8_TETBL, I2H6C2_TETBL, I2GZN5_TETBL, I2H752_TETBL, I2GX34_TETBL, I2H1N0_TETBL